Pathway: Porphyrin metabolism - Cupriavidus malaysiensis
KEGG pathway cup00860
Organism: Cupriavidus malaysiensis (Prokaryotes > Bacteria > Betaproteobacteria > Cupriavidus)
Genes are placed on KEGG's reference pathway by orthology. The organism may not use every step.
Only part of this genome's gene assignments is listed here.
Class: Metabolism > Metabolism of cofactors and vitamins

Heme biosynthesis, plants and bacteria, glutamate => heme (module M00121, complete in this genome):
1. L-Glutamate => L-Glutamyl-tRNA(Glu). tRNA(Glu) + L-Glutamate + ATP <=> L-Glutamyl-tRNA(Glu) + Diphosphate + AMP (R05578, EC 6.1.1.17). Catalysed by glutamyl-tRNA synthetase: BKK80_14990.
2. L-Glutamyl-tRNA(Glu) => (S)-4-Amino-5-oxopentanoate. L-Glutamyl-tRNA(Glu) + NADPH + H+ <=> (S)-4-Amino-5-oxopentanoate + tRNA(Glu) + NADP+ (R04109, EC 1.2.1.70). Catalysed by glutamyl-tRNA reductase: BKK80_19060.
3. (S)-4-Amino-5-oxopentanoate => 5-Aminolevulinate. 5-Aminolevulinate <=> (S)-4-Amino-5-oxopentanoate (R02272, EC 5.4.3.8). Catalysed by glutamate-1-semialdehyde 2,1-aminomutase: BKK80_06115.
4. 5-Aminolevulinate => Porphobilinogen. 2 5-Aminolevulinate <=> Porphobilinogen + 2 H2O (R00036, EC 4.2.1.24). Catalysed by porphobilinogen synthase: BKK80_19565.
5. Porphobilinogen => Hydroxymethylbilane. 4 Porphobilinogen + H2O <=> Hydroxymethylbilane + 4 Ammonia (R00084, EC 2.5.1.61). Catalysed by hydroxymethylbilane synthase: BKK80_17135.
6. Hydroxymethylbilane => Uroporphyrinogen III. Hydroxymethylbilane <=> Uroporphyrinogen III + H2O (R03165, EC 4.2.1.75). Catalysed by uroporphyrinogen III methyltransferase / synthase: BKK80_17130.
7. Uroporphyrinogen III => Coproporphyrinogen III. Uroporphyrinogen III <=> Coproporphyrinogen III + 4 CO2 (R03197, EC 4.1.1.37). Catalysed by uroporphyrinogen decarboxylase: BKK80_00605.
8. Coproporphyrinogen III => Protoporphyrinogen IX. Coproporphyrinogen III + Oxygen <=> Protoporphyrinogen IX + 2 CO2 + 2 H2O (R03220, EC 1.3.3.3). Catalysed by coproporphyrinogen III oxidase: BKK80_06610. Alternatively: Coproporphyrinogen III + 2 S-Adenosyl-L-methionine <=> Protoporphyrinogen IX + 2 CO2 + 2 L-Methionine + 2 5'-Deoxyadenosine (R06895, EC 1.3.98.3). Catalysed by oxygen-independent coproporphyrinogen III oxidase: BKK80_00515.
9. Protoporphyrinogen IX => Protoporphyrin. Protoporphyrinogen IX + 3 Oxygen <=> Protoporphyrin + 3 Hydrogen peroxide (R03222, EC 1.3.3.4). Catalysed by protoporphyrinogen/coproporphyrinogen III oxidase: BKK80_23305.
10. Protoporphyrin => Heme. Protoporphyrin + Fe2+ <=> Heme + 2 H+ (R00310, EC 4.98.1.1). Catalysed by protoporphyrin/coproporphyrin ferrochelatase: BKK80_07840.

Cobalamin biosynthesis, cobyrinate a,c-diamide => cobalamin (module M00122, complete in this genome):
1. Cob(II)yrinate a,c diamide => Adenosyl cobyrinate a,c diamide. 2 ATP + 2 Cob(II)yrinate a,c diamide + [Reduced NADPH---hemoprotein reductase] <=> 2 Triphosphate + 2 Adenosyl cobyrinate a,c diamide + [Oxidized NADPH---hemoprotein reductase] (R12184, EC 2.5.1.17). Catalysed by cob(I)alamin adenosyltransferase: BKK80_17850; cob(I)alamin adenosyltransferase: BKK80_17275.
2. Adenosyl cobyrinate a,c diamide => Adenosyl cobyrinate hexaamide. Adenosyl cobyrinate a,c diamide + 4 L-Glutamine + 4 ATP + 4 H2O <=> Adenosyl cobyrinate hexaamide + 4 L-Glutamate + 4 Orthophosphate + 4 ADP (R05225, EC 6.3.5.10). Catalysed by adenosylcobyric acid synthase: BKK80_17235.
3. Adenosyl cobyrinate hexaamide => Adenosyl cobinamide. ATP + Adenosyl cobyrinate hexaamide + (R)-1-Aminopropan-2-ol <=> ADP + Orthophosphate + Adenosyl cobinamide (R07302, EC 6.3.1.10). Catalysed by adenosylcobinamide-phosphate synthase: BKK80_16200, BKK80_17245.
4. Adenosyl cobinamide => Adenosyl cobinamide phosphate. Adenosyl cobinamide + ATP <=> Adenosyl cobinamide phosphate + ADP (R05221, EC 2.7.1.156). Catalysed by adenosylcobinamide kinase / adenosylcobinamide-phosphate guanylyltransferase: BKK80_17240. Alternatively: Adenosyl cobinamide + GTP <=> Adenosyl cobinamide phosphate + GDP (R06558, EC 2.7.1.156). Catalysed by adenosylcobinamide kinase / adenosylcobinamide-phosphate guanylyltransferase: BKK80_17240.
- Alternative to steps 3-4: Adenosyl cobyrinate hexaamide => Adenosyl cobinamide phosphate. Adenosyl cobyrinate hexaamide + D-1-Aminopropan-2-ol O-phosphate + ATP <=> Adenosyl cobinamide phosphate + ADP + Orthophosphate (R06529, EC 6.3.1.10). Catalysed by adenosylcobinamide-phosphate synthase: BKK80_16200, BKK80_17245.
5. Adenosyl cobinamide phosphate => Adenosine-GDP-cobinamide. Adenosyl cobinamide phosphate + GTP <=> Adenosine-GDP-cobinamide + Diphosphate (R05222, EC 2.7.7.62). Catalysed by adenosylcobinamide kinase / adenosylcobinamide-phosphate guanylyltransferase: BKK80_17240.
6. New starting compound: Dimethylbenzimidazole => N1-(5-Phospho-alpha-D-ribosyl)-5,6-dimethylbenzimidazole. Nicotinate D-ribonucleotide + Dimethylbenzimidazole <=> Nicotinate + N1-(5-Phospho-alpha-D-ribosyl)-5,6-dimethylbenzimidazole + H+ (R04148, EC 2.4.2.21). Catalysed by nicotinate-nucleotide--dimethylbenzimidazole phosphoribosyltransferase: BKK80_17270.
7. N1-(5-Phospho-alpha-D-ribosyl)-5,6-dimethylbenzimidazole => alpha-Ribazole. N1-(5-Phospho-alpha-D-ribosyl)-5,6-dimethylbenzimidazole + H2O <=> alpha-Ribazole + Orthophosphate (R04594, EC 3.1.3.73). Catalysed by alpha-ribazole phosphatase: BKK80_17260.
8. Adenosine-GDP-cobinamide + alpha-Ribazole => Cobamide coenzyme. Cobamide coenzyme + GMP <=> Adenosine-GDP-cobinamide + alpha-Ribazole (R05223, EC 2.7.8.26). Catalysed by adenosylcobinamide-GDP ribazoletransferase: BKK80_17265.

Heme biosynthesis, bacteria, glutamyl-tRNA => coproporphyrin III => heme (module M00926, partly present):
1. L-Glutamyl-tRNA(Glu) => (S)-4-Amino-5-oxopentanoate. Reaction R04109 (BKK80_19060), as in step 2 of module M00121.
2. (S)-4-Amino-5-oxopentanoate => 5-Aminolevulinate. Reaction R02272 (BKK80_06115), as in step 3 of module M00121.
3. 5-Aminolevulinate => Porphobilinogen. Reaction R00036 (BKK80_19565), as in step 4 of module M00121.
4. Porphobilinogen => Hydroxymethylbilane. Reaction R00084 (BKK80_17135), as in step 5 of module M00121.
5. Hydroxymethylbilane => Uroporphyrinogen III. Reaction R03165 (BKK80_17130), as in step 6 of module M00121.
6. Uroporphyrinogen III => Coproporphyrinogen III. Reaction R03197 (BKK80_00605), as in step 7 of module M00121.
7. Coproporphyrinogen III => Coproporphyrin III. Coproporphyrinogen III + 3 Oxygen <=> Coproporphyrin III + 3 Hydrogen peroxide (R04178, EC 1.3.3.15). Catalysed by protoporphyrinogen/coproporphyrinogen III oxidase: BKK80_23305.
8. Coproporphyrin III => Fe-coproporphyrin III. Fe-coproporphyrin III + 2 H+ <=> Coproporphyrin III + Fe2+ (R11329, EC 4.99.1.9). Catalysed by protoporphyrin/coproporphyrin ferrochelatase: BKK80_07840.
9. Fe-coproporphyrin III => Heme. Reaction R11522.

Further reactions:
- Uroporphyrinogen III => Precorrin 2. 2 S-Adenosyl-L-methionine + Uroporphyrinogen III <=> 2 S-Adenosyl-L-homocysteine + Precorrin 2 (R03194, EC 2.1.1.107). Catalysed by uroporphyrin-III C-methyltransferase: BKK80_17405; uroporphyrinogen III methyltransferase / synthase: BKK80_17130.
- Sirohydrochlorin => Cobalt-sirohydrochlorin. Sirohydrochlorin + Cobalt ion <=> Cobalt-sirohydrochlorin + 2 H+ (R05807, EC 4.99.1.3). Catalysed by sirohydrochlorin cobaltochelatase: BKK80_17400.
- Cobyrinate => Cob(II)yrinate a,c diamide. Cobyrinate + 2 L-Glutamine + 2 ATP + 2 H2O <=> Cob(II)yrinate a,c diamide + 2 L-Glutamate + 2 ADP + 2 Orthophosphate (R05815, EC 6.3.5.11). Catalysed by cobyrinic acid a,c-diamide synthase: BKK80_32280.
- Hydrogenobyrinate => Hydrogenobyrinate a,c diamide. Hydrogenobyrinate + 2 L-Glutamine + 2 ATP + 2 H2O <=> Hydrogenobyrinate a,c diamide + 2 Orthophosphate + 2 L-Glutamate + 2 ADP (R05224, EC 6.3.5.9). Catalysed by cobyrinic acid a,c-diamide synthase: BKK80_32280.
- Hydrogenobyrinate a,c diamide => Cob(II)yrinate a,c diamide. Hydrogenobyrinate a,c diamide + Cobalt ion + ATP + H2O <=> Cob(II)yrinate a,c diamide + Orthophosphate + ADP + H+ (R05227, EC 6.6.1.2). Catalysed by cobaltochelatase CobN: BKK80_26650, BKK80_26660; cobaltochelatase CobS: BKK80_31005, BKK80_34695; cobaltochelatase CobT: BKK80_31000.
- Cob(I)yrinate a,c diamide => Adenosyl cobyrinate a,c diamide. Cob(I)yrinate a,c diamide + ATP <=> Adenosyl cobyrinate a,c diamide + Triphosphate (R05220, EC 2.5.1.17). Catalysed by cob(I)alamin adenosyltransferase: BKK80_17850; cob(I)alamin adenosyltransferase: BKK80_17275.
- Uroporphyrinogen I => Coproporphyrinogen I. Uroporphyrinogen I <=> Coproporphyrinogen I + 4 CO2 (R04972, EC 4.1.1.37). Catalysed by uroporphyrinogen decarboxylase: BKK80_00605.
- Fe2+ => Fe3+. Oxygen + 4 Fe2+ + 4 H+ <=> 4 Fe3+ + 2 H2O (R00078, EC 1.16.3.1). Catalysed by bacterioferritin: BKK80_03385.
- Heme => Heme O. Heme + H2O + trans,trans-Farnesyl diphosphate <=> Heme O + Diphosphate (R07411, EC 2.5.1.141). Catalysed by heme o synthase: BKK80_03505.
- Heme O => Heme A. Heme O + H2O + 2 Acceptor <=> Heme A + 2 Reduced acceptor (R07412, EC 1.17.99.9). Catalysed by heme a synthase: BKK80_03500.
- Heme => Biliverdin-IX-delta + Fe2+. Heme + 3 Reduced acceptor + 3 Oxygen <=> Biliverdin-IX-delta + CO + Fe2+ + 3 Acceptor + 3 H2O (R11816, EC 1.14.99.58). Catalysed by heme oxygenase (biliverdin-IX-beta and delta-forming): BKK80_22465.
- Heme => Biliverdin-IX-beta + Fe2+. Heme + 3 Reduced acceptor + 3 Oxygen <=> Biliverdin-IX-beta + CO + Fe2+ + 3 Acceptor + 3 H2O (R11817, EC 1.14.99.58). Catalysed by heme oxygenase (biliverdin-IX-beta and delta-forming): BKK80_22465.
- Cob(I)alamin => Cobamide coenzyme. ATP + Cob(I)alamin <=> Triphosphate + Cobamide coenzyme (R01492, EC 2.5.1.17). Catalysed by cob(I)alamin adenosyltransferase: BKK80_17850; cob(I)alamin adenosyltransferase: BKK80_17275.
- Cobinamide => Adenosyl cobinamide. ATP + Cobinamide <=> Triphosphate + Adenosyl cobinamide (R07268, EC 2.5.1.17). Catalysed by cob(I)alamin adenosyltransferase: BKK80_17850; cob(I)alamin adenosyltransferase: BKK80_17275.

Modules complete in this genome:
- Heme biosynthesis, plants and bacteria, glutamate => heme (M00121)
- Cobalamin biosynthesis, cobyrinate a,c-diamide => cobalamin (M00122)
